Organism: Pan paniscus
Source: Rat Genome Database Pathway Ontology annotations
Evidence codes: ISO sequence orthology

Genes annotated directly: ISO from SMPDB (4):
SNTB1, SNTB2, SNTA1, SCN5A

Pathway: fosphenytoin pharmacokinetics pathway
The pathway of processing - absorption, distribution, metabolism or elimination - of fosphenytoin, a prodrug used for the treatment of epilepsy. Genetic variations can result in changes in the availability of the drug.
Identifier: PW:0002297
Parent terms: is a fosphenytoin drug pathway
